Activation of pre-replication complex

Organism: Marchantia polymorpha
Source: Plant Reactome R-MPO-9645850

Inferred computationally, by protein orthology, from the curated rice pathway; names of forms and residue numbers follow that pathway's proteins.

Part of: G1/S transition

Steps in order:

Reaction 1: Association of TOPBP1 with CDC45
Mp6g20220 + Mp2g09610 => TOPBP1:CDC45
Takes place in: nucleoplasm
Where:
  TOPBP1:CDC45 = complex of Mp6g20220, Mp2g09610
Leads to: step 2

Reaction 2: Recruitment of CDC45
MCM10:active pre-RC + TOPBP1:CDC45 [nucleoplasm] => MCM10:active pre-RC:CDC45:TOPBP1 [nucleoplasm]
Where:
  MCM10:active pre-RC = complex of MCM2-7, origin of replication, Mp7g08470, ORC1-6
  MCM2-7 = complex of Mp3g00130, Mp1g17650, Mp3g02380, Mp3g08120, Mp4g14930, Mp2g02600
  ORC1-6 = complex of Mp4g18200, Mp5g21640, Mp3g18090, Mp2g04100, Mp2g18290, Mp8g00870
  MCM10:active pre-RC:CDC45:TOPBP1 = complex of TOPBP1:CDC45, MCM10:active pre-RC

Reaction 3: Binding of DNA polymerase epsilon at origin
origin of replication + POLE => POLE:origin complex
Takes place in: nucleoplasm
Activated by: MCM10:active pre-RC:CDC45:TOPBP1:RPA-BC
Where:
  POLE = complex of Ghost homologue of POLE1, Mp7g11060
  POLE:origin complex = complex of POLE, origin of replication
  MCM10:active pre-RC:CDC45:TOPBP1:RPA-BC = complex of MCM10:active pre-RC:CDC45:TOPBP1, RPA-B, RPA-C
  RPA-B = complex of Mp2g17030, Mp5g22240, Ghost homologue of RPA3
  RPA-C = complex of Ghost homologue of RPA3, Ghost homologue of RPA1C, Ghost homologue of RPA2C
Leads to: step 4

Reaction 4: Binding of DNA polymerase alpha:primase at origin
DNA polymerase alpha:primase + POLE:origin complex => DNA polymerase alpha:primase:POLE:origin complex
Takes place in: nucleoplasm
Where:
  DNA polymerase alpha:primase = complex of Mp7g03960, Mp6g03190, Mp7g17480, Ghost homologue of POLA4
  DNA polymerase alpha:primase:POLE:origin complex = complex of Mp7g03960, Mp6g03190, Mp7g17480, Ghost homologue of POLA4, 2 Ghost homologue of POLE1, Ghost homologue of POLE2, Mp7g11060, origin of replication
Leads on, in another pathway, to: Synthesis of 6-10 nucelotide RNA primer at origin (in DNA replication Initiation)

Reaction 5: Displacement of CDC6 from pre-replication complex
Pre-RC => Origin:ORC:MCM2-7 + Mp2g13780
Takes place in: nucleoplasm
Where:
  Pre-RC = complex of 2 MCM2-7, ORC1-6, Mp2g13780
  Origin:ORC:MCM2-7 = complex of 2 MCM2-7, Origin of replication:ORC1-6
  Origin of replication:ORC1-6 = complex of ORC1-6, origin of replication
Leads to: step 6

Reaction 6: Association of MCM10 with pre-replication complex
Origin:ORC:MCM2-7 [nucleoplasm] + Mp7g08470 [nucleoplasm] => MCM10:active pre-RC

Members (22): Mp1g17650, Mp2g02600, Mp2g04100, Mp2g09610, Mp2g13780, Mp2g17030, Mp2g18290, Mp3g00130, Mp3g02380, Mp3g08120, Mp3g18090, Mp4g14930, Mp4g18200, Mp5g21640, Mp5g22240, Mp6g03190, Mp6g20220, Mp7g03960, Mp7g08470, Mp7g11060, Mp7g17480, Mp8g00870